A KEGG organism pathway
Organism: Pseudonocardia alni (Prokaryotes > Bacteria > Actinomycetota > Pseudonocardia)
The steps and any description are KEGG's general ones. This genome's genes are matched to them by orthology.
Only part of this genome's gene assignments is listed here.

[Reactions]
GTP => Formamidopyrimidine nucleoside triphosphate. GTP + H2O <=> Formamidopyrimidine nucleoside triphosphate (R00428, EC 3.5.4.16). Catalysed by GTP cyclohydrolase IA: folE (PaSha_12370).
Formamidopyrimidine nucleoside triphosphate => 2,5-Diaminopyrimidine nucleoside triphosphate. Formamidopyrimidine nucleoside triphosphate + H2O <=> 2,5-Diaminopyrimidine nucleoside triphosphate + Formate (R05046, EC 3.5.4.16). Catalysed by GTP cyclohydrolase IA: folE.
2,5-Diaminopyrimidine nucleoside triphosphate <=> 2,5-Diamino-6-(5'-triphosphoryl-3',4'-trihydroxy-2'-oxopentyl)-amino-4-oxopyrimidine (R05048, EC 3.5.4.16). Catalysed by GTP cyclohydrolase IA: folE.
2,5-Diamino-6-(5'-triphosphoryl-3',4'-trihydroxy-2'-oxopentyl)-amino-4-oxopyrimidine => 7,8-Dihydroneopterin 3'-triphosphate. 7,8-Dihydroneopterin 3'-triphosphate + H2O <=> 2,5-Diamino-6-(5'-triphosphoryl-3',4'-trihydroxy-2'-oxopentyl)-amino-4-oxopyrimidine (R04639, EC 3.5.4.16). Catalysed by GTP cyclohydrolase IA: folE.
7,8-Dihydroneopterin => 6-(Hydroxymethyl)-7,8-dihydropterin. 7,8-Dihydroneopterin <=> Glycolaldehyde + 6-(Hydroxymethyl)-7,8-dihydropterin (R03504, EC 4.1.2.25). Catalysed by 7,8-dihydroneopterin aldolase/epimerase/oxygenase: folB (PaSha_12380).
6-(Hydroxymethyl)-7,8-dihydropterin => 6-Hydroxymethyl-7,8-dihydropterin diphosphate. ATP + 6-(Hydroxymethyl)-7,8-dihydropterin <=> AMP + 6-Hydroxymethyl-7,8-dihydropterin diphosphate (R03503, EC 2.7.6.3). Catalysed by 2-amino-4-hydroxy-6-hydroxymethyldihydropteridine diphosphokinase: folK (PaSha_12385).
6-(Hydroxymethyl)-7,8-dihydropterin => Dihydropteroate. 6-(Hydroxymethyl)-7,8-dihydropterin + 4-Aminobenzoate <=> Dihydropteroate + H2O (R03066, EC 2.5.1.15). Catalysed by dihydropteroate synthase: folP (PaSha_12375).
6-Hydroxymethyl-7,8-dihydropterin diphosphate => Dihydropteroate. 6-Hydroxymethyl-7,8-dihydropterin diphosphate + 4-Aminobenzoate <=> Diphosphate + Dihydropteroate (R03067, EC 2.5.1.15). Catalysed by dihydropteroate synthase: folP.
GTP => (8S)-3',8-Cyclo-7,8-dihydroguanosine 5'-triphosphate. GTP + S-Adenosyl-L-methionine + Reduced acceptor <=> (8S)-3',8-Cyclo-7,8-dihydroguanosine 5'-triphosphate + 5'-Deoxyadenosine + L-Methionine + Acceptor (R09394, EC 4.1.99.22). Catalysed by GTP 3',8-cyclase: moaA (PaSha_13710).
(8S)-3',8-Cyclo-7,8-dihydroguanosine 5'-triphosphate => Precursor Z. (8S)-3',8-Cyclo-7,8-dihydroguanosine 5'-triphosphate + H2O <=> Precursor Z + Diphosphate (R11372, EC 4.6.1.17). Catalysed by cyclic pyranopterin monophosphate synthase: moaC (PaSha_13265).
7,8-Dihydroneopterin => 7,8-Dihydroxanthopterin. 7,8-Dihydroneopterin + Oxygen <=> 7,8-Dihydroxanthopterin + Formate + Glycolaldehyde (R11037, EC 1.13.11.81). Catalysed by 7,8-dihydroneopterin aldolase/epimerase/oxygenase: folB.
7,8-Dihydroneopterin <=> 7,8-Dihydromonapterin (R11073, EC 5.1.99.8). Catalysed by 7,8-dihydroneopterin aldolase/epimerase/oxygenase: folB.
4a-Hydroxytetrahydrobiopterin => Dihydrobiopterin. 4a-Hydroxytetrahydrobiopterin <=> Dihydrobiopterin + H2O (R04734, EC 4.2.1.96). Catalysed by 4a-hydroxytetrahydrobiopterin dehydratase: PaSha_06220.

The pathway described above: Folate biosynthesis - Pseudonocardia alni
KEGG pathway palq00790
Class: Metabolism > Metabolism of cofactors and vitamins
